Exchange and demand reactions in Chlorella ohadii
Subsystem of Chlorella Ohadii GEM (fayazsoleymani/c_ohadii_GEM), a genome-scale metabolic model of Chlorella ohadii. It holds 11 reactions.

Boundary reactions, extracellular, both ways: H2O; H+; phosphate; ammonium; sulfate; Fe2+; CO2; Mg2+; hn; oxygen.
Boundary reactions, cytoplasm, both ways: acetate.